Organism: Micromonospora avicenniae. Proteins placed by automatic annotation (unreviewed entries).

Sub-pathway: acetyl-CoA from acetate
Step 1 of 2: acetate kinase (EC 2.7.2.1). Genes: ackA (SAMN05444858_11398, A0A1N7CJI7)
  acetate + ATP = acetyl phosphate + ADP [RHEA:11352]
Step 2 of 2: phosphate acetyltransferase (EC 2.3.1.8). Genes: SAMN05444858_11397 (A0A1N7CJA0)
  acetyl-CoA + phosphate = acetyl phosphate + CoA [RHEA:19521]

Pathway: acetyl-CoA biosynthesis (metabolic intermediate biosynthesis) in Micromonospora avicenniae.
